Organism: Cryptococcus floricola. Proteins placed by automatic annotation (unreviewed entries).

Other members. Genes: B9479_000838 (A0A5D3B3G6)

Pathway: D-erythroascorbate biosynthesis (cofactor biosynthesis) in Cryptococcus floricola.
